# Glycolysis / Gluconeogenesis - Alcaligenes faecalis ZD02
KEGG pathway afa00010
Organism: Alcaligenes faecalis ZD02 (Prokaryotes > Bacteria > Betaproteobacteria > Alcaligenes)
Derived from the reference map by orthology, which does not show that the pathway is active here.
Class: Metabolism > Carbohydrate metabolism

[Glycolysis, core module involving three-carbon compounds (module M00002, complete in this genome)]
1. Glycerone phosphate <=> D-Glyceraldehyde 3-phosphate. D-Glyceraldehyde 3-phosphate <=> Glycerone phosphate (R01015, EC 5.3.1.1). Catalysed by triosephosphate isomerase (TIM): UZ73_03650.
2. D-Glyceraldehyde 3-phosphate <=> 3-Phospho-D-glyceroyl phosphate. D-Glyceraldehyde 3-phosphate + Orthophosphate + NAD+ <=> 3-Phospho-D-glyceroyl phosphate + NADH + H+ (R01061, EC 1.2.1.12). Catalysed by glyceraldehyde 3-phosphate dehydrogenase (phosphorylating): gapA (UZ73_06960).
3. 3-Phospho-D-glyceroyl phosphate <=> 3-Phospho-D-glycerate. ATP + 3-Phospho-D-glycerate <=> ADP + 3-Phospho-D-glyceroyl phosphate (R01512, EC 2.7.2.3). Catalysed by phosphoglycerate kinase: UZ73_06955.
4. 3-Phospho-D-glycerate <=> 2-Phospho-D-glycerate. 2-Phospho-D-glycerate <=> 3-Phospho-D-glycerate (R01518, EC 5.4.2.11). Catalysed by 2,3-bisphosphoglycerate-dependent phosphoglycerate mutase: gpmA (UZ73_13050); 2,3-bisphosphoglycerate-dependent phosphoglycerate mutase: UZ73_06205.
5. 2-Phospho-D-glycerate <=> Phosphoenolpyruvate. 2-Phospho-D-glycerate <=> Phosphoenolpyruvate + H2O (R00658, EC 4.2.1.11). Catalysed by enolase 1/2/3: eno (UZ73_03130).
6. Phosphoenolpyruvate => Pyruvate. ATP + Pyruvate <=> ADP + Phosphoenolpyruvate (R00200, EC 2.7.1.40). Catalysed by pyruvate kinase: UZ73_07850.

[Pyruvate oxidation, pyruvate => acetyl-CoA (module M00307, complete in this genome)]
1. Pyruvate + Thiamin diphosphate => 2-(alpha-Hydroxyethyl)thiamine diphosphate. Pyruvate + Thiamin diphosphate <=> 2-(alpha-Hydroxyethyl)thiamine diphosphate + CO2 (R00014, EC 1.2.4.1). Catalysed by pyruvate dehydrogenase E1 component: aceE (UZ73_00505), aceE (UZ73_05155).
2. 2-(alpha-Hydroxyethyl)thiamine diphosphate + Enzyme N6-(lipoyl)lysine <=> [Dihydrolipoyllysine-residue acetyltransferase] S-acetyldihydrolipoyllysine + Thiamin diphosphate (R03270, EC 1.2.4.1). Catalysed by pyruvate dehydrogenase E1 component: aceE.
3. [Dihydrolipoyllysine-residue acetyltransferase] S-acetyldihydrolipoyllysine <=> Acetyl-CoA + Enzyme N6-(dihydrolipoyl)lysine. Acetyl-CoA + Enzyme N6-(dihydrolipoyl)lysine <=> CoA + [Dihydrolipoyllysine-residue acetyltransferase] S-acetyldihydrolipoyllysine (R02569, EC 2.3.1.12). Catalysed by pyruvate dehydrogenase E2 component (dihydrolipoyllysine-residue acetyltransferase): UZ73_00500.
  Alternative to steps 1-3: Pyruvate => Acetyl-CoA. Pyruvate + CoA + NAD+ <=> Acetyl-CoA + CO2 + NADH + H+ (R00209, EC 1.2.1.104). Catalysed by pyruvate dehydrogenase E1 component: aceE; dihydrolipoyl dehydrogenase: UZ73_00495, UZ73_00545, UZ73_05370; pyruvate dehydrogenase E2 component (dihydrolipoyllysine-residue acetyltransferase): UZ73_00500.
4. Enzyme N6-(dihydrolipoyl)lysine <=> Enzyme N6-(lipoyl)lysine. Enzyme N6-(dihydrolipoyl)lysine + NAD+ <=> Enzyme N6-(lipoyl)lysine + NADH + H+ (R07618, EC 1.8.1.4). Catalysed by dihydrolipoyl dehydrogenase: UZ73_00495, UZ73_00545, UZ73_05370.

[Glycolysis (Embden-Meyerhof pathway), glucose => pyruvate (module M00001, partly present)]
1. alpha-D-Glucose => alpha-D-Glucose 6-phosphate. Reaction R01786 or R02189 or R09085. No gene is listed for this step.
2. alpha-D-Glucose 6-phosphate <=> D-Fructose 6-phosphate (R13199, EC 5.3.1.9). Catalysed by glucose-6-phosphate isomerase: UZ73_12415.
3. D-Fructose 6-phosphate => D-Fructose 1,6-bisphosphate. Reaction R00756 or R05805. No gene is listed for this step.
4. D-Fructose 1,6-bisphosphate <=> Glycerone phosphate + D-Glyceraldehyde 3-phosphate (R01068, EC 4.1.2.13). Catalysed by fructose-bisphosphate aldolase, class II: UZ73_06930.
5. Glycerone phosphate <=> D-Glyceraldehyde 3-phosphate. Reaction R01015 (UZ73_03650), as in step 1 of module M00002.
6. D-Glyceraldehyde 3-phosphate <=> 3-Phospho-D-glyceroyl phosphate. Reaction R01061 (gapA), as in step 2 of module M00002.
7. 3-Phospho-D-glyceroyl phosphate <=> 3-Phospho-D-glycerate. Reaction R01512 (UZ73_06955), as in step 3 of module M00002.
8. 3-Phospho-D-glycerate <=> 2-Phospho-D-glycerate. Reaction R01518 (gpmA, UZ73_06205), as in step 4 of module M00002.
9. 2-Phospho-D-glycerate <=> Phosphoenolpyruvate. Reaction R00658 (eno), as in step 5 of module M00002.
10. Phosphoenolpyruvate => Pyruvate. Reaction R00200 (UZ73_07850), as in step 6 of module M00002.

[Further reactions]
  D-Fructose 1,6-bisphosphate => D-Fructose 6-phosphate. D-Fructose 1,6-bisphosphate + H2O <=> D-Fructose 6-phosphate + Orthophosphate (R00762, EC 3.1.3.11). Catalysed by fructose-1,6-bisphosphatase I: UZ73_02895.
  alpha-D-Glucose 6-phosphate <=> beta-D-Glucose 6-phosphate (R02739, EC 5.3.1.9). Catalysed by glucose-6-phosphate isomerase: UZ73_12415.
  alpha-D-Glucose 6-phosphate <=> beta-D-Fructose 6-phosphate (R02740, EC 5.3.1.9). Catalysed by glucose-6-phosphate isomerase: UZ73_12415.
  Pyruvate <=> Phosphoenolpyruvate. ATP + Pyruvate + H2O <=> AMP + Phosphoenolpyruvate + Orthophosphate (R00199, EC 2.7.9.2). Catalysed by pyruvate, water dikinase: UZ73_00355.
  Acetate => Acetyl-CoA. ATP + Acetate + CoA <=> AMP + Diphosphate + Acetyl-CoA (R00235, EC 6.2.1.1). Catalysed by acetyl-CoA synthetase: UZ73_03200, UZ73_06130.
  Acetaldehyde <=> Acetate. Acetaldehyde + NAD+ + H2O <=> Acetate + NADH + H+ (R00710, EC 1.2.1.3). Catalysed by aldehyde dehydrogenase (NAD+): UZ73_06945.
  Acetaldehyde <=> Acetate. Acetaldehyde + NADP+ + H2O <=> Acetate + NADPH + H+ (R00711, EC 1.2.1.-). Catalysed by aldehyde dehydrogenase: UZ73_05565.
  Ethanol <=> Acetaldehyde. Ethanol + NAD+ <=> Acetaldehyde + NADH + H+ (R00754, EC 1.1.1.1). Catalysed by S-(hydroxymethyl)glutathione dehydrogenase / alcohol dehydrogenase: UZ73_11670; alcohol dehydrogenase: UZ73_05560.
  D-Glucose 1-phosphate <=> alpha-D-Glucose 6-phosphate (R00959, EC 5.4.2.2). Catalysed by phosphomannomutase / phosphoglucomutase: UZ73_07745.
  Ethanol => Acetaldehyde. Ethanol + Ubiquinone <=> Acetaldehyde + Ubiquinol (R09479, EC 1.1.5.5). Catalysed by alcohol dehydrogenase (quinone), cytochrome c subunit: UZ73_18300.

[Modules complete in this genome]
  Glycolysis, core module involving three-carbon compounds (M00002)
  Pyruvate oxidation, pyruvate => acetyl-CoA (M00307)
